Cell cycle organisation > DNA replication > preinitiation > MCM replicative DNA helicase complex > component MCM4
Utricularia gibba, MapMan bin assignment (PLAZA 5.0)

Identifier: 13.2.1.2.3
Parent bin: Cell cycle organisation > DNA replication > preinitiation > MCM replicative DNA helicase complex

Genes assigned to this bin (1):
- unitig_22.g6565
